Adenosylcobalamin biosynthesis in Thioalkalivibrio versutus

Class: Cofactor biosynthesis. Proteins placed by automatic annotation (unreviewed entries).

Sub-pathway: cob(II)yrinate a,c-diamide from sirohydrochlorin (anaerobic route)
Step 6 of 10: cobalt-precorrin-5B (C(1))-methyltransferase (EC 2.1.1.195). Genes: cbiD (TVD_04710, A0A0G3G780)
  Co-precorrin-5B + S-adenosyl-L-methionine = Co-precorrin-6A + S-adenosyl-L-homocysteine [RHEA:26285]

Sub-pathway: adenosylcobalamin from cob(II)yrinate a,c-diamide
Step 2 of 7: corrinoid adenosyltransferase (EC 2.5.1.17). Genes: TVD_04675 (A0A0G3G0J9)
  2 cob(II)yrinate a,c diamide + reduced [electron-transfer flavoprotein] + 2 ATP = 2 adenosylcob(III)yrinate a,c-diamide + 2 triphosphate + oxidized [electron-transfer flavoprotein] + 3 H(+) [RHEA:11528]
  2 cob(II)alamin + reduced [electron-transfer flavoprotein] + 2 ATP = 2 adenosylcob(III)alamin + 2 triphosphate + oxidized [electron-transfer flavoprotein] + 3 H(+) [RHEA:28671]
Step 2 of 7: corrinoid adenosyltransferase (EC 2.5.1.17). Genes: TVD_04695 (A0A0G3GC40)
  2 cob(II)alamin + reduced [electron-transfer flavoprotein] + 2 ATP = 2 adenosylcob(III)alamin + 2 triphosphate + oxidized [electron-transfer flavoprotein] + 3 H(+) [RHEA:28671]
  2 cob(II)yrinate a,c diamide + reduced [electron-transfer flavoprotein] + 2 ATP = 2 adenosylcob(III)yrinate a,c-diamide + 2 triphosphate + oxidized [electron-transfer flavoprotein] + 3 H(+) [RHEA:11528]
Step 5 of 7: adenosylcobinamide-phosphate guanylyltransferase (EC 2.7.7.62); adenosylcobinamide kinase (EC 2.7.1.156). Genes: TVD_07080 (A0A0G3G1S1)
  adenosylcob(III)inamide phosphate + GTP + H(+) = adenosylcob(III)inamide-GDP + diphosphate [RHEA:22712]
  adenosylcob(III)inamide + ATP = adenosylcob(III)inamide phosphate + ADP + H(+) [RHEA:15769]
  adenosylcob(III)inamide + GTP = adenosylcob(III)inamide phosphate + GDP + H(+) [RHEA:15765]
Step 7 of 7: adenosylcobinamide-GDP ribazoletransferase (EC 2.7.8.26). Genes: cobS (TVD_07065, A0A0G3G1T6)
  alpha-ribazole 5'-phosphate + adenosylcob(III)inamide-GDP = adenosylcob(III)alamin 5'-phosphate + GMP + H(+) [RHEA:23560]
  alpha-ribazole + adenosylcob(III)inamide-GDP = adenosylcob(III)alamin + GMP + H(+) [RHEA:16049]

Sub-pathway: precorrin-2 from uroporphyrinogen III
Step 1 of 1: uroporphyrinogen-III C-methyltransferase (EC 2.1.1.107); precorrin-2 dehydrogenase (EC 1.3.1.76); sirohydrochlorin ferrochelatase (EC 4.99.1.4). Genes: cysG (TVD_03435, A0A0G3G258)
  uroporphyrinogen III + 2 S-adenosyl-L-methionine = precorrin-2 + 2 S-adenosyl-L-homocysteine + H(+) [RHEA:32459]
  precorrin-2 + NAD(+) = sirohydrochlorin + NADH + 2 H(+) [RHEA:15613]
  siroheme + 2 H(+) = sirohydrochlorin + Fe(2+) [RHEA:24360]

Not placed at a step:
Member: threonine-phosphate decarboxylase (EC 4.1.1.81). Genes: TVD_07090 (A0A0G3G1T9)
  O-phospho-L-threonine + H(+) = (R)-1-aminopropan-2-yl phosphate + CO2 [RHEA:11492]
Other members. Genes: TVD_04735 (A0A0G3G0L0), cobH (TVD_04730, A0A0G3G2V8), TVD_04760 (A0A0G3G2W3), cobQ (TVD_07085, A0A0G3G448), TVD_04750 (A0A0G3G586), TVD_04745 (A0A0G3G5H0), TVD_04740 (A0A0G3G783), cobD (TVD_07095, A0A0G3G8L7)
